Organism: Sequoiadendron giganteum
Source: MapMan bin assignment (PLAZA 5.0)

Genes assigned to this bin (1):
- SEGI_15151

MapMan bin: Protein modification > cysteine disulfide formation > endoplasmic reticulum > protein disulfide isomerase (PDI-S)
Identifier: 18.12.1.6
Parent bin: Protein modification > cysteine disulfide formation > endoplasmic reticulum
